Organism: Spirosoma telluris. Proteins placed by automatic annotation (unreviewed entries).

Other members. Genes: HMF3257_23770 (A0A327NRI8)

Pathway: nitrate reduction (assimilation) (nitrogen metabolism) in Spirosoma telluris.
